One subsystem of EMBL GEMs Mycobacterium chubuense NBB4, a genome-scale metabolic model of Mycobacterium chubuense NBB4: 10 reactions and 10 genes.
The model file names no subsystems; reactions are grouped by the subsystem or pathway that their identifiers have in BiGG, VMH, KEGG or MetaCyc, so a group may be only a fragment of its pathway.

- H+ + NADH + O2 + Benzoate -> NAD+ + Cis-1,2-Dihydroxycyclohexa-3,5-diene-1-carboxylate in the cytosol. Benzoate 1,2-dioxygenase (EC 1.14.12.10), encoded by (WP_014813610.1 and WP_014813611.1) or (WP_014813610.1 and WP_014813611.1 and WP_014813612.1).
- NAD+ + Cis-1,2-Dihydroxycyclohexa-3,5-diene-1-carboxylate -> CO2 + NADH + Catechol in the cytosol. 1,2-dihydrodihydroxybenzoate dehydrogenase (EC 1.3.1.25), encoded by WP_014816918.1.
- O2 + Catechol -> 2 H+ + Cis,cis-Muconate in the cytosol. Catechol 1,2-dioxygenase; (EC 1.13.11.1), encoded by WP_014813615.1.
- H+ + Cis,cis-Muconate <-> Mucolactone in the cytosol. Muconate cycloisomerase (EC 5.5.1.1), encoded by WP_014813614.1.
- Mucolactone <-> 5-Oxo-4,5-dihydrofuran-2-acetate in the cytosol. Mucolactone isomerase (EC 5.3.3.4), encoded by WP_014813616.1.
- H2O + 5-Oxo-4,5-dihydrofuran-2-acetate -> H+ + 3-Oxoadipate in the cytosol. 3-oxoadipate enol-lactone hydrolase (EC 3.1.1.24), encoded by WP_014813606.1.
- 3-Dehydroshikimate -> H2O + 3,4-Dihydroxybenzoate in the cytosol. Dehydroshikimate dehydratase (EC 4.2.1.118), no gene assigned.
- O2 + 3,4-Dihydroxybenzoate -> 2 H+ + Cis,cis-Butadiene-1,2,4-tricarboxylate in the cytosol. Protocatechuate 3 4 dioxygenase (EC 1.13.11.3), no gene assigned.
- H+ + Cis,cis-Butadiene-1,2,4-tricarboxylate -> 4-Carboxymuconolactone in the cytosol. MUCCY kt (EC 5.5.1.2), encoded by WP_014805809.1.
- H+ + 4-Carboxymuconolactone -> CO2 + 5-Oxo-4,5-dihydrofuran-2-acetate in the cytosol. 4CMLCL kt (EC 4.1.1.44), encoded by WP_014814203.1.

Genes: WP_014814203.1, WP_014813610.1, WP_014813611.1, WP_014813612.1, WP_014816918.1, WP_014813615.1, WP_014813614.1, WP_014805809.1, WP_014813616.1, WP_014813606.1

Subsystem: Aromatic Compounds Degradation, B Ketoadipate pathway